Peptidyl-diphthamide biosynthesis in Eragrostis curvula

Class: Protein modification. Proteins placed by automatic annotation (unreviewed entries).

Member: 2-(3-amino-3-carboxypropyl)histidine synthase (EC 2.5.1.108). Genes: EJB05_19220 (A0A5J9UVD5)
  L-histidyl-[translation elongation factor 2] + S-adenosyl-L-methionine = 2-[(3S)-amino-3-carboxypropyl]-L-histidyl-[translation elongation factor 2] + S-methyl-5'-thioadenosine + H(+) [RHEA:36783]
Member: diphthine methyl ester synthase (EC 2.1.1.314). Genes: EJB05_06593 (A0A5J9WGM6)
  2-[(3S)-amino-3-carboxypropyl]-L-histidyl-[translation elongation factor 2] + 4 S-adenosyl-L-methionine = diphthine methyl ester-[translation elongation factor 2] + 4 S-adenosyl-L-homocysteine + 3 H(+) [RHEA:42652]
Other members. Genes: EJB05_50848 (A0A5J9SXE1)
